Lipids in Stappia indica SBBC 49
Subsystem of EMBL GEMs Stappia indica SBBC 49, a genome-scale metabolic model of Stappia indica SBBC 49. It holds 5 reactions and 3 genes.
The model file names no subsystems; reactions are grouped by the subsystem or pathway that their identifiers have in BiGG, VMH, KEGG or MetaCyc, so a group may be only a fragment of its pathway.

- Acetyl-CoA + Decanoyl CoA ⇌ 3-Oxododecanoyl-CoA + CoA in the cytosol. Acetyl CoA C acyltransferase  decanoyl CoA (EC 2.3.1.16), no gene assigned.
- Acetyl-CoA + Dodecanoyl CoA n C120CoA ⇌ 3-Oxotetradecanoyl-CoA + CoA in the cytosol. Acetyl CoA C acyltransferase  dodecanoyl CoA, no gene assigned.
- O2 + 2 2-Methylbutanoyl-CoA → 2 H2O + 2 Trans-2-Methylbut-2-enoyl-CoA in the cytosol. Acyl CoA dehydrogenase  2 methylbutnoyl CoA (EC 1.3.99.2), encoded by WP_067223629.1.
- NAD+ + Decanoyl CoA ⇌ Trans-Dec-2-enoyl-CoA + H+ + NADH in the cytosol. Acyl CoA dehydrogenase  decanoyl CoA (EC 1.1.1, 1.3.99.3), encoded by WP_067214776.1 or WP_067222497.1.
- NAD+ + Dodecanoyl CoA n C120CoA ⇌ H+ + NADH + Trans Dodec 2 enoyl CoA in the cytosol. Acyl CoA dehydrogenase  dodecanoyl CoA, encoded by WP_067214776.1 or WP_067222497.1.